Protein lipoylation via endogenous pathway in Trichinella spiralis

Class: Protein modification. Proteins placed by automatic annotation (unreviewed entries).

Sub-pathway: protein N(6)-(lipoyl)lysine from octanoyl-[acyl-carrier-protein]
Step 1 of 2: lipoyl(octanoyl) transferase (EC 2.3.1.181). Genes: lipt2 (T01_6685, A0A0V1C1T9)
  octanoyl-[ACP] + L-lysyl-[protein] = N(6)-octanoyl-L-lysyl-[protein] + holo-[ACP] + H(+) [RHEA:17665]
Step 2 of 2: lipoyl synthase (EC 2.8.1.8). Genes: T01_570 (A0A0V1AWK0)
  [[Fe-S] cluster scaffold protein carrying a second [4Fe-4S](2+) cluster] + N(6)-octanoyl-L-lysyl-[protein] + 2 oxidized [2Fe-2S]-[ferredoxin] + 2 S-adenosyl-L-methionine + 4 H(+) = [[Fe-S] cluster scaffold protein] + N(6)-[(R)-dihydrolipoyl]-L-lysyl-[protein] + 4 Fe(3+) + 2 hydrogen sulfide + 2 5'-deoxyadenosine + 2 L-methionine + 2 reduced [2Fe-2S]-[ferredoxin] [RHEA:16585]
